Organism: Nitrospirillum amazonense CBAmc, genome GCF_000730165.1 (Alphaproteobacteria); 4 of 6 orthologous groups of one pathway present.

- PpsA, Phosphoenolpyruvate synthase/pyruvate phosphate dikinase (COG0574; EC 2.7.9.1;EC 2.7.9.2): Y958_RS21610 (WP_186291394.1, 894 aa)
- PckG, Phosphoenolpyruvate carboxykinase, GTP-dependent (COG1274; EC 4.1.1.32): Y958_RS25415 (WP_244909600.1, 621 aa)
- Fbp, Fructose-1,6-bisphosphatase (COG0158; EC 3.1.3.11): Y958_RS13965 (WP_004273406.1, 372 aa)
- SuhB, Archaeal fructose-1,6-bisphosphatase (COG0483; EC 3.1.3.11): Y958_RS01815 (WP_088870674.1, 261 aa), Y958_RS07765 (WP_186291112.1, 283 aa), Y958_RS09655 (WP_004271877.1, 270 aa)
Not found in this genome: PckA (COG1866), FbpC (COG3855)

Pathway or system: Gluconeogenesis.
